MapMan bin: Cellular respiration > oxidative phosphorylation > alternative NAD(P)H dehydrogenase activities > type-II NAD(P)H dehydrogenase activities > NAD(P)H dehydrogenase (NDB)
Species: Medicago truncatula
Database: MapMan bin assignment (PLAZA 5.0)
Identifier: 2.4.2.1.2
Parent bin: Cellular respiration > oxidative phosphorylation > alternative NAD(P)H dehydrogenase activities > type-II NAD(P)H dehydrogenase activities

Genes assigned to this bin (4):
Medtr2g011730, Medtr4g045993, Medtr4g045997, Medtr4g091240
